# Cucsa.244290 targets

Organism: Cucumis sativus
Source: PlantRegMap
Method: promoter scan with the factor's binding motif, no further support

Genes with the motif in their promoter (1567):
Cucsa.002320, Cucsa.002590, Cucsa.002650, Cucsa.002960, Cucsa.004650, Cucsa.005200, Cucsa.005230, Cucsa.005270, Cucsa.005300, Cucsa.005350, Cucsa.005460, Cucsa.006280, Cucsa.006950, Cucsa.007340, Cucsa.007830, Cucsa.007860, Cucsa.008280, Cucsa.008880, Cucsa.009270, Cucsa.010620, Cucsa.010970, Cucsa.010980, Cucsa.011310, Cucsa.011490, Cucsa.011510,
Cucsa.011890, Cucsa.011960, Cucsa.011970, Cucsa.012030, Cucsa.012050, Cucsa.012480, Cucsa.012670, Cucsa.012680, Cucsa.012820, Cucsa.012910, Cucsa.013930, Cucsa.013950, Cucsa.014020, Cucsa.014060, Cucsa.016480, Cucsa.017480, Cucsa.017850, Cucsa.018110, Cucsa.018340, Cucsa.019640, Cucsa.019660, Cucsa.020770, Cucsa.020790, Cucsa.021680, Cucsa.023660,
Cucsa.024020, Cucsa.024030, Cucsa.024040, Cucsa.024070, Cucsa.024120, Cucsa.025130, Cucsa.026480, Cucsa.027410, Cucsa.027620, Cucsa.029400, Cucsa.029510, Cucsa.029900, Cucsa.029910, Cucsa.031210, Cucsa.031390, Cucsa.031500, Cucsa.031560, Cucsa.031760, Cucsa.031830, Cucsa.032250, Cucsa.032270, Cucsa.032400, Cucsa.032500, Cucsa.032670, Cucsa.032770,
Cucsa.033140, Cucsa.033640, Cucsa.033690, Cucsa.033870, Cucsa.033920, Cucsa.034580, Cucsa.034710, Cucsa.034750, Cucsa.035240, Cucsa.037120, Cucsa.038860, Cucsa.040350, Cucsa.041520, Cucsa.041830, Cucsa.042080, Cucsa.042170, Cucsa.042460, Cucsa.043090, Cucsa.043100, Cucsa.043120, Cucsa.043130, Cucsa.043220, Cucsa.043300, Cucsa.043330, Cucsa.043370,
Cucsa.043410, Cucsa.043590, Cucsa.043990, Cucsa.044080, Cucsa.044200, Cucsa.044350, Cucsa.044490, Cucsa.044670, Cucsa.044750, Cucsa.044870, Cucsa.044960, Cucsa.045060, Cucsa.045230, Cucsa.045440, Cucsa.045630, Cucsa.045660, Cucsa.045730, Cucsa.045950, Cucsa.046000, Cucsa.046130, Cucsa.046260, Cucsa.046410, Cucsa.046430, Cucsa.046580, Cucsa.046700,
Cucsa.046850, Cucsa.047020, Cucsa.047190, Cucsa.047620, Cucsa.047630, Cucsa.047800, Cucsa.047830, Cucsa.047950, Cucsa.048050, Cucsa.048450, Cucsa.048500, Cucsa.048770, Cucsa.048780, Cucsa.048810, Cucsa.048830, Cucsa.049060, Cucsa.049580, Cucsa.049900, Cucsa.049920, Cucsa.049930, Cucsa.049960, Cucsa.050000, Cucsa.050040, Cucsa.050260, Cucsa.050460,
Cucsa.050540, Cucsa.050820, Cucsa.051120, Cucsa.051710, Cucsa.052660, Cucsa.053270, Cucsa.053340, Cucsa.053520, Cucsa.053650, Cucsa.053890, Cucsa.053970, Cucsa.054110, Cucsa.054170, Cucsa.054190, Cucsa.054230, Cucsa.054270, Cucsa.055870, Cucsa.055890, Cucsa.055920, Cucsa.055930, Cucsa.056190, Cucsa.056520, Cucsa.057660, Cucsa.057670, Cucsa.057870,
Cucsa.058020, Cucsa.058290, Cucsa.058390, Cucsa.058430, Cucsa.058470, Cucsa.058730, Cucsa.058810, Cucsa.059070, Cucsa.059360, Cucsa.059610, Cucsa.059770, Cucsa.059970, Cucsa.060540, Cucsa.061580, Cucsa.061590, Cucsa.062050, Cucsa.062070, Cucsa.063670, Cucsa.063780, Cucsa.065540, Cucsa.065670, Cucsa.065770, Cucsa.065850, Cucsa.066020, Cucsa.066060,
Cucsa.066170, Cucsa.066430, Cucsa.066540, Cucsa.066640, Cucsa.066700, Cucsa.066750, Cucsa.066910, Cucsa.067270, Cucsa.067290, Cucsa.067550, Cucsa.069180, Cucsa.069210, Cucsa.069250, Cucsa.069370, Cucsa.069380, Cucsa.069480, Cucsa.071060, Cucsa.072150, Cucsa.072620, Cucsa.072830, Cucsa.073080, Cucsa.073370, Cucsa.073770, Cucsa.075420, Cucsa.075630,
Cucsa.075710, Cucsa.075790, Cucsa.075810, Cucsa.076030, Cucsa.076150, Cucsa.076370, Cucsa.077000, Cucsa.077180, Cucsa.077470, Cucsa.077480, Cucsa.077640, Cucsa.077890, Cucsa.078170, Cucsa.078220, Cucsa.078410, Cucsa.078770, Cucsa.079010, Cucsa.079190, Cucsa.079240, Cucsa.079350, Cucsa.079590, Cucsa.079810, Cucsa.079870, Cucsa.081150, Cucsa.081180,
Cucsa.081220, Cucsa.082230, Cucsa.083180, Cucsa.083640, Cucsa.083650, Cucsa.083710, Cucsa.083870, Cucsa.084280, Cucsa.084520, Cucsa.084550, Cucsa.084590, Cucsa.084650, Cucsa.084840, Cucsa.085240, Cucsa.085720, Cucsa.085830, Cucsa.086340, Cucsa.086820, Cucsa.086900, Cucsa.086950, Cucsa.087590, Cucsa.087640, Cucsa.087680, Cucsa.087940, Cucsa.088080,
Cucsa.088140, Cucsa.088290, Cucsa.088310, Cucsa.088400, Cucsa.088610, Cucsa.088630, Cucsa.088700, Cucsa.088960, Cucsa.089080, Cucsa.089220, Cucsa.089370, Cucsa.089460, Cucsa.089730, Cucsa.089790, Cucsa.089980, Cucsa.090080, Cucsa.090100, Cucsa.090850, Cucsa.091070, Cucsa.091400, Cucsa.091540, Cucsa.091750, Cucsa.091770, Cucsa.091850, Cucsa.092400,
Cucsa.092410, Cucsa.092430, Cucsa.092450, Cucsa.092460, Cucsa.092760, Cucsa.093880, Cucsa.094100, Cucsa.094140, Cucsa.094360, Cucsa.094640, Cucsa.094920, Cucsa.095070, Cucsa.095110, Cucsa.095120, Cucsa.095260, Cucsa.095360, Cucsa.095430, Cucsa.095560, Cucsa.095630, Cucsa.095640, Cucsa.095890, Cucsa.095980, Cucsa.096010, Cucsa.096140, Cucsa.096170,
Cucsa.096180, Cucsa.096360, Cucsa.096450, Cucsa.096670, Cucsa.096800, Cucsa.096810, Cucsa.096820, Cucsa.097090, Cucsa.097100, Cucsa.097780, Cucsa.097930, Cucsa.098010, Cucsa.098250, Cucsa.099130, Cucsa.099200, Cucsa.099290, Cucsa.099590, Cucsa.099690, Cucsa.099780, Cucsa.099940, Cucsa.099950, Cucsa.100270, Cucsa.100350, Cucsa.100480, Cucsa.100830,
Cucsa.101310, Cucsa.101370, Cucsa.101690, Cucsa.101720, Cucsa.101730, Cucsa.101790, Cucsa.101880, Cucsa.102120, Cucsa.102430, Cucsa.102540, Cucsa.102800, Cucsa.102870, Cucsa.103350, Cucsa.103400, Cucsa.103410, Cucsa.103480, Cucsa.103540, Cucsa.104170, Cucsa.104190, Cucsa.104240, Cucsa.104330, Cucsa.104600, Cucsa.104860, Cucsa.104960, Cucsa.105190,
Cucsa.105580, Cucsa.105760, Cucsa.105790, Cucsa.105880, Cucsa.105950, Cucsa.106050, Cucsa.106480, Cucsa.106490, Cucsa.106640, Cucsa.106820, Cucsa.107000, Cucsa.107060, Cucsa.107100, Cucsa.107110, Cucsa.107140, Cucsa.107160, Cucsa.107230, Cucsa.107620, Cucsa.107800, Cucsa.107960, Cucsa.108000, Cucsa.108010, Cucsa.108110, Cucsa.108500, Cucsa.108580,
Cucsa.109110, Cucsa.109200, Cucsa.109420, Cucsa.109520, Cucsa.109570, Cucsa.109640, Cucsa.109660, Cucsa.109680, Cucsa.109730, Cucsa.109870, Cucsa.111170, Cucsa.111730, Cucsa.111790, Cucsa.111800, Cucsa.112320, Cucsa.112410, Cucsa.112480, Cucsa.112510, Cucsa.112590, Cucsa.113080, Cucsa.113470, Cucsa.113480, Cucsa.113540, Cucsa.113640, Cucsa.114210,
Cucsa.114270, Cucsa.114320, Cucsa.114350, Cucsa.114790, Cucsa.114810, Cucsa.114820, Cucsa.114900, Cucsa.114930, Cucsa.115480, Cucsa.115630, Cucsa.115670, Cucsa.116230, Cucsa.116270, Cucsa.116280, Cucsa.116360, Cucsa.116440, Cucsa.116520, Cucsa.116700, Cucsa.116760, Cucsa.116980, Cucsa.116990, Cucsa.117330, Cucsa.117360, Cucsa.117760, Cucsa.117820,
Cucsa.117900, Cucsa.118230, Cucsa.118420, Cucsa.118510, Cucsa.118560, Cucsa.118680, Cucsa.118950, Cucsa.119020, Cucsa.119040, Cucsa.119100, Cucsa.119220, Cucsa.119670, Cucsa.119940, Cucsa.119980, Cucsa.120560, Cucsa.120830, Cucsa.120840, Cucsa.121080, Cucsa.121580, Cucsa.121610, Cucsa.122020, Cucsa.122410, Cucsa.122710, Cucsa.122890, Cucsa.122930,
Cucsa.123060, Cucsa.123170, Cucsa.123350, Cucsa.123510, Cucsa.123550, Cucsa.123680, Cucsa.123710, Cucsa.123950, Cucsa.123970, Cucsa.124120, Cucsa.124800, Cucsa.124840, Cucsa.124980, Cucsa.125000, Cucsa.125040, Cucsa.125060, Cucsa.125420, Cucsa.125980, Cucsa.126370, Cucsa.126590, Cucsa.126830, Cucsa.126860, Cucsa.126880, Cucsa.126910, Cucsa.127340,
Cucsa.127440, Cucsa.127460, Cucsa.127550, Cucsa.127860, Cucsa.127880, Cucsa.128070, Cucsa.128390, Cucsa.128430, Cucsa.128580, Cucsa.129190, Cucsa.129200, Cucsa.129590, Cucsa.129630, Cucsa.130030, Cucsa.130220, Cucsa.130230, Cucsa.130250, Cucsa.130280, Cucsa.130370, Cucsa.130390, Cucsa.130450, Cucsa.130460, Cucsa.130560, Cucsa.130650, Cucsa.130790,
Cucsa.130830, Cucsa.131240, Cucsa.131890, Cucsa.132270, Cucsa.132280, Cucsa.132410, Cucsa.132470, Cucsa.132480, Cucsa.132650, Cucsa.132680, Cucsa.132690, Cucsa.132880, Cucsa.133120, Cucsa.133150, Cucsa.133170, Cucsa.133470, Cucsa.133480, Cucsa.134380, Cucsa.134540, Cucsa.134600, Cucsa.135100, Cucsa.135390, Cucsa.135890, Cucsa.136140, Cucsa.136160,
Cucsa.136220, Cucsa.136260, Cucsa.136330, Cucsa.136430, Cucsa.136570, Cucsa.136790, Cucsa.136800, Cucsa.136810, Cucsa.137040, Cucsa.137490, Cucsa.137660, Cucsa.138370, Cucsa.138830, Cucsa.139010, Cucsa.139020, Cucsa.139040, Cucsa.139050, Cucsa.139080, Cucsa.139150, Cucsa.139400, Cucsa.139450, Cucsa.139730, Cucsa.140330, Cucsa.140340, Cucsa.140740,
Cucsa.141700, Cucsa.141780, Cucsa.141840, Cucsa.141980, Cucsa.142030, Cucsa.142380, Cucsa.142400, Cucsa.142490, Cucsa.142720, Cucsa.142740, Cucsa.143000, Cucsa.143160, Cucsa.143210, Cucsa.143860, Cucsa.143890, Cucsa.144050, Cucsa.144190, Cucsa.144330, Cucsa.144410, Cucsa.144430, Cucsa.146550, Cucsa.146640, Cucsa.146870, Cucsa.146960, Cucsa.146980,
Cucsa.147040, Cucsa.147580, Cucsa.147600, Cucsa.147710, Cucsa.147720, Cucsa.147760, Cucsa.147780, Cucsa.147860, Cucsa.147920, Cucsa.147970, Cucsa.147980, Cucsa.148120, Cucsa.148180, Cucsa.148230, Cucsa.148280, Cucsa.148350, Cucsa.148650, Cucsa.148760, Cucsa.149300, Cucsa.149490, Cucsa.149800, Cucsa.149810, Cucsa.149870, Cucsa.149890, Cucsa.149940,
Cucsa.149980, Cucsa.150010, Cucsa.150080, Cucsa.151320, Cucsa.151610, Cucsa.151770, Cucsa.153130, Cucsa.153300, Cucsa.153360, Cucsa.153370, Cucsa.154520, Cucsa.154980, Cucsa.155470, Cucsa.155480, Cucsa.155950, Cucsa.155960, Cucsa.156300, Cucsa.156390, Cucsa.156850, Cucsa.156880, Cucsa.157010, Cucsa.157200, Cucsa.157320, Cucsa.157360, Cucsa.157410,
Cucsa.157430, Cucsa.157530, Cucsa.157850, Cucsa.157930, Cucsa.158050, Cucsa.158550, Cucsa.158660, Cucsa.159380, Cucsa.159690, Cucsa.159790, Cucsa.159800, Cucsa.159960, Cucsa.160080, Cucsa.160200, Cucsa.160220, Cucsa.160600, Cucsa.160610, Cucsa.160670, Cucsa.160710, Cucsa.160720, Cucsa.160780, Cucsa.160850, Cucsa.160930, Cucsa.160970, Cucsa.161150,
Cucsa.161160, Cucsa.161280, Cucsa.161340, Cucsa.161450, Cucsa.161600, Cucsa.161640, Cucsa.161890, Cucsa.162080, Cucsa.162090, Cucsa.162190, Cucsa.162210, Cucsa.162270, Cucsa.162470, Cucsa.162780, Cucsa.163050, Cucsa.163180, Cucsa.163190, Cucsa.163220, Cucsa.163610, Cucsa.163660, Cucsa.163800, Cucsa.164290, Cucsa.164660, Cucsa.165010, Cucsa.165050,
Cucsa.165190, Cucsa.165270, Cucsa.165280, Cucsa.165380, Cucsa.165390, Cucsa.165700, Cucsa.165870, Cucsa.166060, Cucsa.166140, Cucsa.166150, Cucsa.166190, Cucsa.166750, Cucsa.166960, Cucsa.166980, Cucsa.167090, Cucsa.167170, Cucsa.167180, Cucsa.167590, Cucsa.168290, Cucsa.169250, Cucsa.169270, Cucsa.169980, Cucsa.170050, Cucsa.170720, Cucsa.172130,
Cucsa.172220, Cucsa.172250, Cucsa.172480, Cucsa.173570, Cucsa.173580, Cucsa.173590, Cucsa.174080, Cucsa.174100, Cucsa.174110, Cucsa.174140, Cucsa.174360, Cucsa.174380, Cucsa.174580, Cucsa.174610, Cucsa.174650, Cucsa.174750, Cucsa.174780, Cucsa.174840, Cucsa.175250, Cucsa.175320, Cucsa.175370, Cucsa.175500, Cucsa.175520, Cucsa.175550, Cucsa.175630,
Cucsa.175810, Cucsa.176170, Cucsa.176180, Cucsa.176580, Cucsa.176880, Cucsa.177190, Cucsa.177410, Cucsa.177480, Cucsa.178130, Cucsa.178140, Cucsa.178180, Cucsa.178330, Cucsa.178470, Cucsa.178650, Cucsa.178660, Cucsa.178750, Cucsa.178920, Cucsa.179780, Cucsa.179990, Cucsa.180120, Cucsa.180200, Cucsa.180500, Cucsa.180580, Cucsa.181060, Cucsa.181730,
Cucsa.181760, Cucsa.181920, Cucsa.182100, Cucsa.183080, Cucsa.184270, Cucsa.184340, Cucsa.184410, Cucsa.184510, Cucsa.185500, Cucsa.185570, Cucsa.185740, Cucsa.185870, Cucsa.185930, Cucsa.186410, Cucsa.187210, Cucsa.187490, Cucsa.189500, Cucsa.191000, Cucsa.191640, Cucsa.192160, Cucsa.192320, Cucsa.192370, Cucsa.192410, Cucsa.192490, Cucsa.192630,
Cucsa.192690, Cucsa.193020, Cucsa.193060, Cucsa.193110, Cucsa.193240, Cucsa.193250, Cucsa.193260, Cucsa.193920, Cucsa.194260, Cucsa.194320, Cucsa.194400, Cucsa.195190, Cucsa.195210, Cucsa.195790, Cucsa.196200, Cucsa.196450, Cucsa.196510, Cucsa.197260, Cucsa.197310, Cucsa.197430, Cucsa.197910, Cucsa.197960, Cucsa.198140, Cucsa.198180, Cucsa.198200,
Cucsa.198330, Cucsa.198360, Cucsa.198490, Cucsa.198560, Cucsa.198740, Cucsa.198820, Cucsa.198900, Cucsa.198910, Cucsa.198930, Cucsa.200010, Cucsa.200050, Cucsa.200260, Cucsa.200380, Cucsa.200420, Cucsa.200460, Cucsa.201290, Cucsa.201320, Cucsa.201360, Cucsa.201710, Cucsa.201860, Cucsa.201950, Cucsa.202020, Cucsa.202210, Cucsa.202590, Cucsa.203390,
Cucsa.203600, Cucsa.204830, Cucsa.204920, Cucsa.205070, Cucsa.205120, Cucsa.205140, Cucsa.205180, Cucsa.205200, Cucsa.205230, Cucsa.205240, Cucsa.205340, Cucsa.205370, Cucsa.205470, Cucsa.205500, Cucsa.205520, Cucsa.205530, Cucsa.205590, Cucsa.205600, Cucsa.205610, Cucsa.205720, Cucsa.206200, Cucsa.206400, Cucsa.206600, Cucsa.207250, Cucsa.207290,
Cucsa.207390, Cucsa.207400, Cucsa.209350, Cucsa.209370, Cucsa.211400, Cucsa.211800, Cucsa.212380, Cucsa.212440, Cucsa.212580, Cucsa.212650, Cucsa.213220, Cucsa.213350, Cucsa.213370, Cucsa.213560, Cucsa.213590, Cucsa.213660, Cucsa.213720, Cucsa.213810, Cucsa.214060, Cucsa.215730, Cucsa.217950, Cucsa.218310, Cucsa.218420, Cucsa.218430, Cucsa.218440,
Cucsa.218610, Cucsa.219030, Cucsa.219140, Cucsa.219150, Cucsa.219330, Cucsa.219510, Cucsa.219730, Cucsa.219740, Cucsa.219800, Cucsa.219890, Cucsa.219950, Cucsa.220020, Cucsa.220060, Cucsa.223220, Cucsa.225470, Cucsa.226870, Cucsa.226920, Cucsa.226940, Cucsa.228330, Cucsa.228370, Cucsa.228410, Cucsa.228800, Cucsa.232060, Cucsa.232140, Cucsa.232180,
Cucsa.232220, Cucsa.232280, Cucsa.232300, Cucsa.232440, Cucsa.232470, Cucsa.232500, Cucsa.232550, Cucsa.232600, Cucsa.232610, Cucsa.232650, Cucsa.232720, Cucsa.234050, Cucsa.234120, Cucsa.234150, Cucsa.235550, Cucsa.236070, Cucsa.236910, Cucsa.236990, Cucsa.237820, Cucsa.238100, Cucsa.238190, Cucsa.238290, Cucsa.238460, Cucsa.239180, Cucsa.239420,
Cucsa.239470, Cucsa.239550, Cucsa.239620, Cucsa.239720, Cucsa.239790, Cucsa.239840, Cucsa.240470, Cucsa.240540, Cucsa.240580, Cucsa.240640, Cucsa.240850, Cucsa.240970, Cucsa.240990, Cucsa.241070, Cucsa.241130, Cucsa.241280, Cucsa.241360, Cucsa.241540, Cucsa.241570, Cucsa.241590, Cucsa.241600, Cucsa.241720, Cucsa.242010, Cucsa.242170, Cucsa.242470,
Cucsa.242700, Cucsa.242720, Cucsa.242730, Cucsa.242810, Cucsa.243590, Cucsa.244240, Cucsa.244330, Cucsa.244500, Cucsa.244550, Cucsa.244560, Cucsa.245500, Cucsa.245670, Cucsa.245750, Cucsa.245820, Cucsa.245930, Cucsa.246950, Cucsa.247870, Cucsa.248080, Cucsa.248430, Cucsa.248440, Cucsa.248980, Cucsa.249000, Cucsa.249860, Cucsa.249950, Cucsa.249960,
Cucsa.249990, Cucsa.250230, Cucsa.250290, Cucsa.250490, Cucsa.250510, Cucsa.250610, Cucsa.251240, Cucsa.251320, Cucsa.251350, Cucsa.251510, Cucsa.251640, Cucsa.251690, Cucsa.251860, Cucsa.252130, Cucsa.252460, Cucsa.252750, Cucsa.253200, Cucsa.253240, Cucsa.253310, Cucsa.253320, Cucsa.253340, Cucsa.253550, Cucsa.253860, Cucsa.253910, Cucsa.254050,
Cucsa.254170, Cucsa.254200, Cucsa.254320, Cucsa.254410, Cucsa.254590, Cucsa.254790, Cucsa.254910, Cucsa.254930, Cucsa.254970, Cucsa.255160, Cucsa.255290, Cucsa.255430, Cucsa.255770, Cucsa.255780, Cucsa.255820, Cucsa.255930, Cucsa.256040, Cucsa.256110, Cucsa.256250, Cucsa.256350, Cucsa.256420, Cucsa.256470, Cucsa.256710, Cucsa.256740, Cucsa.256750,
Cucsa.256910, Cucsa.257250, Cucsa.257430, Cucsa.257460, Cucsa.257500, Cucsa.257580, Cucsa.257610, Cucsa.257720, Cucsa.257790, Cucsa.257990, Cucsa.258000, Cucsa.258070, Cucsa.258180, Cucsa.258480, Cucsa.258520, Cucsa.258540, Cucsa.258650, Cucsa.258740, Cucsa.258800, Cucsa.258830, Cucsa.258840, Cucsa.258850, Cucsa.258900, Cucsa.258920, Cucsa.258950,
Cucsa.259130, Cucsa.259160, Cucsa.259210, Cucsa.259220, Cucsa.259380, Cucsa.259410, Cucsa.259530, Cucsa.259570, Cucsa.259580, Cucsa.259790, Cucsa.259820, Cucsa.259860, Cucsa.259980, Cucsa.261770, Cucsa.263920, Cucsa.264060, Cucsa.265840, Cucsa.265900, Cucsa.265910, Cucsa.266080, Cucsa.266330, Cucsa.266960, Cucsa.268950, Cucsa.271120, Cucsa.271160,
Cucsa.271170, Cucsa.271310, Cucsa.271330, Cucsa.271370, Cucsa.271460, Cucsa.271480, Cucsa.271530, Cucsa.271670, Cucsa.271690, Cucsa.271710, Cucsa.271970, Cucsa.272060, Cucsa.272200, Cucsa.272230, Cucsa.272250, Cucsa.272540, Cucsa.273250, Cucsa.273260, Cucsa.273460, Cucsa.273530, Cucsa.273540, Cucsa.273560, Cucsa.273930, Cucsa.274400, Cucsa.274420,
Cucsa.274750, Cucsa.275240, Cucsa.275700, Cucsa.277230, Cucsa.277310, Cucsa.277790, Cucsa.278250, Cucsa.280420, Cucsa.280450, Cucsa.280500, Cucsa.280520, Cucsa.280540, Cucsa.280590, Cucsa.280750, Cucsa.280770, Cucsa.280810, Cucsa.280900, Cucsa.280990, Cucsa.281130, Cucsa.281410, Cucsa.281860, Cucsa.281910, Cucsa.282010, Cucsa.282050, Cucsa.282070,
Cucsa.282130, Cucsa.282690, Cucsa.282740, Cucsa.282840, Cucsa.282860, Cucsa.282940, Cucsa.282970, Cucsa.282990, Cucsa.283190, Cucsa.283290, Cucsa.283330, Cucsa.283510, Cucsa.283550, Cucsa.284120, Cucsa.284230, Cucsa.284420, Cucsa.284470, Cucsa.284730, Cucsa.284840, Cucsa.285080, Cucsa.285090, Cucsa.285200, Cucsa.285260, Cucsa.285350, Cucsa.285530,
Cucsa.285700, Cucsa.286170, Cucsa.286230, Cucsa.286270, Cucsa.286280, Cucsa.286340, Cucsa.286380, Cucsa.286460, Cucsa.288880, Cucsa.289040, Cucsa.289170, Cucsa.291520, Cucsa.291710, Cucsa.293990, Cucsa.295050, Cucsa.295060, Cucsa.295090, Cucsa.295150, Cucsa.296050, Cucsa.299640, Cucsa.299650, Cucsa.299780, Cucsa.299790, Cucsa.300060, Cucsa.300630,
Cucsa.301790, Cucsa.301820, Cucsa.301830, Cucsa.301860, Cucsa.302290, Cucsa.302330, Cucsa.302410, Cucsa.302440, Cucsa.302730, Cucsa.302960, Cucsa.302970, Cucsa.303030, Cucsa.303040, Cucsa.303430, Cucsa.303450, Cucsa.303660, Cucsa.303790, Cucsa.304020, Cucsa.304100, Cucsa.304170, Cucsa.304190, Cucsa.304220, Cucsa.304230, Cucsa.305380, Cucsa.306030,
Cucsa.306850, Cucsa.306940, Cucsa.307050, Cucsa.307060, Cucsa.307120, Cucsa.307200, Cucsa.307240, Cucsa.307420, Cucsa.307450, Cucsa.307500, Cucsa.307540, Cucsa.308040, Cucsa.308140, Cucsa.308160, Cucsa.308170, Cucsa.308190, Cucsa.308460, Cucsa.308470, Cucsa.308480, Cucsa.308540, Cucsa.308580, Cucsa.308590, Cucsa.308620, Cucsa.308630, Cucsa.308900,
Cucsa.309470, Cucsa.310450, Cucsa.310510, Cucsa.310610, Cucsa.310660, Cucsa.310730, Cucsa.310760, Cucsa.310770, Cucsa.310780, Cucsa.310830, Cucsa.310840, Cucsa.310870, Cucsa.310890, Cucsa.310930, Cucsa.311050, Cucsa.311230, Cucsa.311370, Cucsa.311600, Cucsa.311650, Cucsa.311670, Cucsa.311840, Cucsa.311980, Cucsa.312170, Cucsa.312250, Cucsa.312360,
Cucsa.312780, Cucsa.313090, Cucsa.313430, Cucsa.313660, Cucsa.313730, Cucsa.313820, Cucsa.313910, Cucsa.313950, Cucsa.313970, Cucsa.316830, Cucsa.318750, Cucsa.318860, Cucsa.318900, Cucsa.319460, Cucsa.319610, Cucsa.319680, Cucsa.319820, Cucsa.320110, Cucsa.320160, Cucsa.320380, Cucsa.320400, Cucsa.320430, Cucsa.320640, Cucsa.320660, Cucsa.320830,
Cucsa.321120, Cucsa.321420, Cucsa.321490, Cucsa.321690, Cucsa.322040, Cucsa.322310, Cucsa.322380, Cucsa.322420, Cucsa.322430, Cucsa.322450, Cucsa.322810, Cucsa.323010, Cucsa.323050, Cucsa.323170, Cucsa.323240, Cucsa.325260, Cucsa.325880, Cucsa.325950, Cucsa.326060, Cucsa.326080, Cucsa.326090, Cucsa.326640, Cucsa.327690, Cucsa.327730, Cucsa.327790,
Cucsa.327800, Cucsa.327870, Cucsa.327920, Cucsa.327950, Cucsa.328040, Cucsa.328050, Cucsa.328060, Cucsa.329460, Cucsa.331920, Cucsa.332730, Cucsa.333400, Cucsa.333870, Cucsa.334150, Cucsa.334300, Cucsa.334570, Cucsa.335470, Cucsa.335500, Cucsa.336000, Cucsa.337090, Cucsa.337120, Cucsa.337240, Cucsa.337370, Cucsa.337810, Cucsa.337840, Cucsa.338120,
Cucsa.338640, Cucsa.338770, Cucsa.338950, Cucsa.339000, Cucsa.339130, Cucsa.339200, Cucsa.339360, Cucsa.339570, Cucsa.339730, Cucsa.339820, Cucsa.339960, Cucsa.340010, Cucsa.340060, Cucsa.340070, Cucsa.340140, Cucsa.340410, Cucsa.340560, Cucsa.340920, Cucsa.340970, Cucsa.341080, Cucsa.341110, Cucsa.341180, Cucsa.341260, Cucsa.341790, Cucsa.342020,
Cucsa.342110, Cucsa.342120, Cucsa.342430, Cucsa.342490, Cucsa.342580, Cucsa.342730, Cucsa.342970, Cucsa.343260, Cucsa.345750, Cucsa.345870, Cucsa.345890, Cucsa.346000, Cucsa.348610, Cucsa.348770, Cucsa.349120, Cucsa.349190, Cucsa.349250, Cucsa.349290, Cucsa.349400, Cucsa.349920, Cucsa.350680, Cucsa.350800, Cucsa.352310, Cucsa.352460, Cucsa.352510,
Cucsa.352560, Cucsa.352870, Cucsa.352880, Cucsa.352920, Cucsa.352930, Cucsa.352970, Cucsa.352990, Cucsa.353090, Cucsa.353210, Cucsa.353250, Cucsa.353310, Cucsa.353750, Cucsa.353810, Cucsa.355580, Cucsa.355670, Cucsa.355940, Cucsa.356030, Cucsa.356230, Cucsa.356300, Cucsa.357280, Cucsa.357360, Cucsa.357510, Cucsa.357650, Cucsa.358680, Cucsa.359030,
Cucsa.359700, Cucsa.359710, Cucsa.359750, Cucsa.359780, Cucsa.359820, Cucsa.360080, Cucsa.360350, Cucsa.360380, Cucsa.360410, Cucsa.360480, Cucsa.360550, Cucsa.360640, Cucsa.360800, Cucsa.361180, Cucsa.361400, Cucsa.362270, Cucsa.362380, Cucsa.362480, Cucsa.362510, Cucsa.362840, Cucsa.362870, Cucsa.362930, Cucsa.364160, Cucsa.364230, Cucsa.364800,
Cucsa.364950, Cucsa.365270, Cucsa.365550, Cucsa.365580, Cucsa.365620, Cucsa.365820, Cucsa.366400, Cucsa.366530, Cucsa.366550, Cucsa.366560, Cucsa.366600, Cucsa.366780, Cucsa.366790, Cucsa.367020, Cucsa.367050, Cucsa.367100, Cucsa.367210, Cucsa.367260, Cucsa.368530, Cucsa.368550, Cucsa.370340, Cucsa.370370, Cucsa.370390, Cucsa.370500, Cucsa.370610,
Cucsa.370810, Cucsa.372760, Cucsa.372770, Cucsa.373350, Cucsa.373400, Cucsa.374100, Cucsa.374110, Cucsa.374310, Cucsa.374340, Cucsa.374670, Cucsa.374680, Cucsa.374690, Cucsa.375290, Cucsa.375480, Cucsa.377320, Cucsa.377360, Cucsa.377380, Cucsa.377800, Cucsa.377820, Cucsa.377880, Cucsa.377960, Cucsa.378540, Cucsa.378550, Cucsa.378680, Cucsa.378720,
Cucsa.379840, Cucsa.379890, Cucsa.379950, Cucsa.381310, Cucsa.381840, Cucsa.381890, Cucsa.382140, Cucsa.382210, Cucsa.383090, Cucsa.383220, Cucsa.383240, Cucsa.383510, Cucsa.383610, Cucsa.383690, Cucsa.383750, Cucsa.383760, Cucsa.383770, Cucsa.384710, Cucsa.385240, Cucsa.385250, Cucsa.385310, Cucsa.385620, Cucsa.385670, Cucsa.385730, Cucsa.386670,
Cucsa.386690, Cucsa.386830, Cucsa.388280, Cucsa.388310, Cucsa.388470, Cucsa.388630, Cucsa.388740, Cucsa.391500, Cucsa.391640, Cucsa.391750, Cucsa.391760, Cucsa.391890, Cucsa.392000, Cucsa.392070, Cucsa.392150, Cucsa.392160, Cucsa.392180, Cucsa.393860, Cucsa.394070, Cucsa.394080, Cucsa.394410, Cucsa.394520, Cucsa.394710, Cucsa.394750, Cucsa.394980,
Cucsa.395070, Cucsa.395210, Cucsa.395320, Cucsa.395380, Cucsa.395710, Cucsa.395760, Cucsa.395860, Cucsa.396050, Cucsa.396130, Cucsa.397270, Cucsa.397320, Cucsa.397780, Cucsa.397960, Cucsa.398170, Cucsa.398240, Cucsa.398290, Cucsa.398770
